Pentose phosphate pathway in Oreochromis aureus

Class: Carbohydrate degradation. Proteins placed by automatic annotation (unreviewed entries).

Sub-pathway: D-glyceraldehyde 3-phosphate and beta-D-fructose 6-phosphate from D-ribose 5-phosphate and D-xylulose 5-phosphate (non-oxidative stage)
Step 2 of 3: transaldolase (EC 2.2.1.2). Genes: TALDO1 (A0A668VVD7)
  D-sedoheptulose 7-phosphate + D-glyceraldehyde 3-phosphate = D-erythrose 4-phosphate + beta-D-fructose 6-phosphate [RHEA:17053]

Sub-pathway: D-ribulose 5-phosphate from D-glucose 6-phosphate (oxidative stage)
Step 1 of 3: glucose-6-phosphate dehydrogenase (NADP(+)) (EC 1.1.1.49); glucose-6-phosphate dehydrogenase [NAD(P)(+)] (EC 1.1.1.363). Genes: G6PD (A0A668TNU3)
  D-glucose 6-phosphate + NADP(+) = 6-phospho-D-glucono-1,5-lactone + NADPH + H(+) [RHEA:15841]
Step 2 of 3: 6-phosphogluconolactonase (EC 3.1.1.31). Genes: PGLS (A0A668R938)
  6-phospho-D-glucono-1,5-lactone + H2O = 6-phospho-D-gluconate + H(+) [RHEA:12556]

Not placed at a step:
Other members. Genes: RPIA (A0A668SWT6)
